Reactions with no subsystem in Ectocarpus crouaniorum (part 11 of 13)
Subsystem of 16bestgem Ectocarpus crouaniorum 2c MALE, a genome-scale metabolic model of Ectocarpus crouaniorum. It holds 1077 reactions and 3279 genes.

898. RXN-20690
   a [lipoyl-carrier protein]-N6-[(R)-dihydrolipoyl]-L-lysine + an organic hydroperoxide -> a [lipoyl-carrier protein]-N6-[(R)-lipoyl]-L-lysine + H2O + an alcohol  (cytosol)
   Genes: (E_crouaniorum_2c_M_contig19_4839_1) or (E_crouaniorum_2c_M_contig50_14411_1) or (E_crouaniorum_2c_M_contig27_8202_1) or (E_crouaniorum_2c_M_contig3_9177_1) or (E_crouaniorum_2c_M_contig39_11451_1) or (E_crouaniorum_2c_M_contig195_4932_1) or (E_crouaniorum_2c_M_contig3_9066_1) or (E_crouaniorum_2c_M_contig5_14130_1) or (E_crouaniorum_2c_M_contig3_9066_1 and E_crouaniorum_2c_M_contig3_9177_1) or (E_crouaniorum_2c_M_contig17_3682_1) or (E_crouaniorum_2c_M_contig1_818_1 and E_crouaniorum_2c_M_contig19_4765_1) or (E_crouaniorum_2c_M_contig3_9066_1 and E_crouaniorum_2c_M_contig3_9177_1 and E_crouaniorum_2c_M_contig50_14411_1) or (E_crouaniorum_2c_M_contig1_818_1) or (E_crouaniorum_2c_M_contig23_7026_1) or (E_crouaniorum_2c_M_contig19_4765_1) or (E_crouaniorum_2c_M_contig50_14392_1) or (E_crouaniorum_2c_M_contig1_432_1) or (E_crouaniorum_2c_M_contig18_3998_1)

899. RXN-20738
   4-nitrophenyl butanoate + H2O -> 4-nitrophenol + butanoate + 2 H+  (cytosol)
   Genes: E_crouaniorum_2c_M_contig9_17464_1

900. RXN-20739
   4-nitrophenyl palmitate + H2O -> 4-nitrophenol + palmitate + 2 H+  (cytosol)
   Genes: E_crouaniorum_2c_M_contig9_17464_1

901. aryl-ester hydrolase
   phenyl acetate + H2O -> phenol + acetate + H+  (cytosol)
   Genes: E_crouaniorum_2c_M_contig9_17464_1

902. RXN-20768
   2 a siderophore-bound Fe(III) + NADH + H+ -> 2 a siderophore + NAD+ + 2 Fe2+  (cytosol)
   Genes: (E_crouaniorum_2c_M_contig12_2214_1) or (E_crouaniorum_2c_M_contig24_7328_1) or (E_crouaniorum_2c_M_contig24_7329_1) or (E_crouaniorum_2c_M_contig20_5826_1) or (E_crouaniorum_2c_M_contig16_3360_1) or (E_crouaniorum_2c_M_contig74_16658_1) or (E_crouaniorum_2c_M_contig40_12339_1 and E_crouaniorum_2c_M_contig18_4414_1) or (E_crouaniorum_2c_M_contig39_11588_1) or (E_crouaniorum_2c_M_contig16_3360_1 and E_crouaniorum_2c_M_contig12_2214_1 and E_crouaniorum_2c_M_contig24_7328_1) or (E_crouaniorum_2c_M_contig20_5826_1 and E_crouaniorum_2c_M_contig24_7329_1) or (E_crouaniorum_2c_M_contig40_12339_1) or (E_crouaniorum_2c_M_contig18_4414_1) or (E_crouaniorum_2c_M_contig74_16658_1 and E_crouaniorum_2c_M_contig40_12339_1 and E_crouaniorum_2c_M_contig18_4414_1) or (E_crouaniorum_2c_M_contig22_6588_1 and E_crouaniorum_2c_M_contig22_6591_1 and E_crouaniorum_2c_M_contig18_4040_1) or (E_crouaniorum_2c_M_contig24_7329_1 and E_crouaniorum_2c_M_contig12_2214_1 and E_crouaniorum_2c_M_contig20_5826_1 and E_crouaniorum_2c_M_contig24_7328_1 and E_crouaniorum_2c_M_contig16_3360_1)

903. iron-cytochrome-c reductase
   Fe3+ + a reduced c-type cytochrome <-> Fe2+ + an oxidized c-type cytochrome  (cytosol)
   Genes: (E_crouaniorum_2c_M_contig2_5438_1 and E_crouaniorum_2c_M_contig2_5437_1) or (E_crouaniorum_2c_M_contig2_5438_1) or (E_crouaniorum_2c_M_contig2_5437_1)

904. RXN-12876
   L-ascorbate + 2 an oxidized c-type cytochrome -> dehydroascorbate + 2 a reduced c-type cytochrome + 2 H+  (cytosol)

905. apocytochrome c peroxidase
   hydrogen peroxide + 2 a reduced c-type cytochrome + 2 H+ -> 2 H2O + 2 an oxidized c-type cytochrome  (cytosol)
   Genes: (E_crouaniorum_2c_M_contig46_13199_1) or (E_crouaniorum_2c_M_contig11_1820_1) or (E_crouaniorum_2c_M_contig28_8429_1) or (E_crouaniorum_2c_M_contig6_15225_1) or (E_crouaniorum_2c_M_contig30_9344_1) or (E_crouaniorum_2c_M_contig28_8429_1 and E_crouaniorum_2c_M_contig6_15225_1) or (E_crouaniorum_2c_M_contig1_893_1) or (E_crouaniorum_2c_M_contig30_9344_1 and E_crouaniorum_2c_M_contig11_1820_1) or (E_crouaniorum_2c_M_contig1_818_1 and E_crouaniorum_2c_M_contig19_4765_1) or (E_crouaniorum_2c_M_contig30_9344_1 and E_crouaniorum_2c_M_contig11_1820_1 and E_crouaniorum_2c_M_contig46_13199_1) or (E_crouaniorum_2c_M_contig15_3136_1) or (E_crouaniorum_2c_M_contig45_13036_1 and E_crouaniorum_2c_M_contig17_3715_1)

906. L-galactonolactone dehydrogenase
   L-galactono-1,4-lactone + 4 an oxidized c-type cytochrome -> dehydroascorbate + 4 a reduced c-type cytochrome + 5 H+  (cytosol)
   Genes: (E_crouaniorum_2c_M_contig61_15846_1 and E_crouaniorum_2c_M_contig45_13057_1) or (E_crouaniorum_2c_M_contig15_3251_1) or (E_crouaniorum_2c_M_contig61_15846_1) or (E_crouaniorum_2c_M_contig3_8776_1) or (E_crouaniorum_2c_M_contig45_13057_1)

907. RXN-12862
   dehydroascorbate + H2O + H+ -> dehydroascorbate (bicyclic form)  (cytosol)

908. dehydroascorbate hydrolase
   dehydroascorbate (bicyclic form) -> H+ + 2,3-didehydro-L-gulonate  (cytosol)

909. Fe(II):oxygen oxidoreductase
   4 Fe2+ + 4 H+ + dioxygen -> 4 Fe3+ + 2 H2O  (cytosol)
   Genes: E_crouaniorum_2c_M_contig47_13451_1

910. RXN-20868
   ATP [cytosol] + an oligomycin [cytosol] + H2O [cytosol] -> ADP [cytosol] + phosphate [cytosol] + an oligomycin [extracellular]
   Genes: (E_crouaniorum_2c_M_contig38_11319_1) or (E_crouaniorum_2c_M_contig28_8242_1) or (E_crouaniorum_2c_M_contig2_5561_1) or (E_crouaniorum_2c_M_contig28_8245_1 and E_crouaniorum_2c_M_contig28_8246_1) or (E_crouaniorum_2c_M_contig3_9175_1) or (E_crouaniorum_2c_M_contig2_5331_1) or (E_crouaniorum_2c_M_contig28_8242_1 and E_crouaniorum_2c_M_contig28_8245_1 and E_crouaniorum_2c_M_contig28_8246_1)

911. RXN-20894
   ampicillin + H2O -> (4S)-2-[(S)-[(2R)-2-amino-2-phenylacetamido](carboxylato)methyl]-5,5-dimethyl-1,3-thiazolidine-4-carboxylate + H+  (cytosol)
   Genes: E_crouaniorum_2c_M_contig1_80_1 and E_crouaniorum_2c_M_contig1_81_1

912. 2,4-dienoyl-CoA reductase (NADPH)
   a (2E,4E)-2,4-dienoyl-CoA + NADPH + H+ -> a (2E)-2-enoyl-CoA + NADP+  (cytosol)
   Genes: (E_crouaniorum_2c_M_contig30_9381_1 and E_crouaniorum_2c_M_contig30_9390_1) or (E_crouaniorum_2c_M_contig6_15562_1) or (E_crouaniorum_2c_M_contig27_8192_1)

913. RXN-20995
   a (2E,4Z)-2,4-dienoyl-CoA + NADPH + H+ -> a (2E)-2-enoyl-CoA + NADP+  (cytosol)
   Genes: (E_crouaniorum_2c_M_contig30_9381_1 and E_crouaniorum_2c_M_contig30_9390_1) or (E_crouaniorum_2c_M_contig6_15562_1) or (E_crouaniorum_2c_M_contig27_8192_1)

914. RXN-21219
   bleomycin B2 + H2O -> deamido-bleomycin B2 + ammonium  (cytosol)
   Genes: E_crouaniorum_2c_M_contig24_7392_1

915. RXN-21220
   bleomycin A2 + H2O -> deamido-bleomycin A2 + ammonium  (cytosol)
   Genes: E_crouaniorum_2c_M_contig24_7392_1

916. RXN-21229
   hydroxypyruvate + CoA + NAD+ -> glycolyl-CoA + CO2 + NADH  (cytosol)
   Genes: (E_crouaniorum_2c_M_contig24_7270_1) or (E_crouaniorum_2c_M_contig6_15388_1) or (E_crouaniorum_2c_M_contig23_6906_1) or (E_crouaniorum_2c_M_contig2_5101_1)

917. RXN-21226
   glycolyl-CoA + L-carnitine <-> O-glycolyl-L-carnitine + CoA  (cytosol)
   Genes: (E_crouaniorum_2c_M_contig19_4885_1) or (E_crouaniorum_2c_M_contig2_5463_1)

918. RXN-21230
   a 6,7-dihydropteridine -> a 7,8-dihydropteridine  (cytosol)

919. oxidized purine nucleobase lesion DNA N-glycosylase
   H2O + a purine base lesion in DNA -> a [DNA]-nucleotide-3'-phosphate + a 5'-phospho-[DNA] + 4-oxo-2-pentenal + a modified nucleobase  (cytosol)
   Genes: (E_crouaniorum_2c_M_contig4_12119_1) or (E_crouaniorum_2c_M_contig12_2155_1) or (E_crouaniorum_2c_M_contig18_4306_1) or (E_crouaniorum_2c_M_contig6_15672_1)

920. NADH dehydrogenase (ubiquinone)
   menaquinone-9 [cytosol] + 5 H+ [cytosol] + NADH [cytosol] -> 4 H+ [extracellular] + menaquinol-9 [cytosol] + NAD+ [cytosol]
   Genes: (E_crouaniorum_2c_M_contig6_15601_1) or (E_crouaniorum_2c_M_contig21_6297_1) or (E_crouaniorum_2c_M_contig5_14094_1) or (E_crouaniorum_2c_M_contig37_11233_1) or (E_crouaniorum_2c_M_contig7_16151_1) or (E_crouaniorum_2c_M_contig15_3177_1) or (E_crouaniorum_2c_M_contig24_7220_1) or (E_crouaniorum_2c_M_contig39_11515_1) or (E_crouaniorum_2c_M_contig117_1847_1) or (E_crouaniorum_2c_M_contig16_3476_1) or (E_crouaniorum_2c_M_contig12_2132_1) or (E_crouaniorum_2c_M_contig5_13742_1) or (E_crouaniorum_2c_M_contig19_4618_1) or (E_crouaniorum_2c_M_contig19_4761_1) or (E_crouaniorum_2c_M_contig30_9530_1) or (E_crouaniorum_2c_M_contig4_11654_1) or (E_crouaniorum_2c_M_contig12_2157_1) or (E_crouaniorum_2c_M_contig3_8833_1) or (E_crouaniorum_2c_M_contig17_3967_1) or (E_crouaniorum_2c_M_contig1_672_1) or (E_crouaniorum_2c_M_contig117_1852_1) or (E_crouaniorum_2c_M_contig11_1425_1) or (E_crouaniorum_2c_M_contig4_12096_1) or (E_crouaniorum_2c_M_contig22_6434_1) or (E_crouaniorum_2c_M_contig11_1586_1) or (E_crouaniorum_2c_M_contig42_12646_1) or (E_crouaniorum_2c_M_contig13_2277_1) or (E_crouaniorum_2c_M_contig4_11654_1 and E_crouaniorum_2c_M_contig42_12698_1 and E_crouaniorum_2c_M_contig3_8833_1) or (E_crouaniorum_2c_M_contig59_15127_1) or (E_crouaniorum_2c_M_contig55_14954_1) or (E_crouaniorum_2c_M_contig23_7071_1) or (E_crouaniorum_2c_M_contig28_8331_1) or (E_crouaniorum_2c_M_contig42_12698_1)

921. RXN-21417
   glutaramate + H2O -> glutarate + ammonium  (cytosol)
   Genes: (E_crouaniorum_2c_M_contig34_10370_1) or (E_crouaniorum_2c_M_contig5_14349_1) or (E_crouaniorum_2c_M_contig37_11088_1) or (E_crouaniorum_2c_M_contig51_14609_1)

922. RXN-21546
   menaquinone-9 + NADH + H+ -> menaquinol-9 + NAD+  (cytosol)
   Genes: (E_crouaniorum_2c_M_contig4_11654_1) or (E_crouaniorum_2c_M_contig3_8833_1) or (E_crouaniorum_2c_M_contig42_12698_1) or (E_crouaniorum_2c_M_contig4_11654_1 and E_crouaniorum_2c_M_contig42_12698_1 and E_crouaniorum_2c_M_contig3_8833_1) or (E_crouaniorum_2c_M_contig9_17406_1 and E_crouaniorum_2c_M_contig9_17404_1 and E_crouaniorum_2c_M_contig9_17408_1 and E_crouaniorum_2c_M_contig9_17407_1 and E_crouaniorum_2c_M_contig9_17405_1) or (E_crouaniorum_2c_M_contig19_4761_1)

923. RXN-21987
   angiotensin-2 + H2O -> angiotensin-3 + L-aspartate  (cytosol)
   Genes: (E_crouaniorum_2c_M_contig6_15431_1) or (E_crouaniorum_2c_M_contig50_14362_1)

924. 2-(2'-methylthio)ethylmalate hydroxymutase
   2-[(2'-methylsulfanyl)ethyl]malate -> 3-[(2'-methylsulfanyl)ethyl]malate  (cytosol)
   Genes: E_crouaniorum_2c_M_contig1_23_1

925. rxn05129
   Nω-phosphocreatine -> creatinine + phosphate  (cytosol)

926. RXN-22062
   Nω-phosphocreatine -> creatinine phosphate + H2O  (cytosol)

927. RXN-22063
   creatinine phosphate + H2O -> creatinine + phosphate  (cytosol)

928. RXN-22065
   GDP-α-D-glucose + α-D-mannose 1-phosphate -> α-D-glucopyranose 1-phosphate + GDP-α-D-mannose  (cytosol)
   Genes: E_crouaniorum_2c_M_contig20_5910_1

929. RXN-22185
   arachidonoyl-CoA + L-carnitine -> O-arachidonyl-L-carnitine + CoA  (cytosol)
   Genes: (E_crouaniorum_2c_M_contig2_4989_1) or (E_crouaniorum_2c_M_contig4_11796_1) or (E_crouaniorum_2c_M_contig10_942_1) or (E_crouaniorum_2c_M_contig22_6666_1)

930. RXN-22287
   hydrosulfide <-> S2- + H+  (cytosol)

931. RXN-22316
   arsenite <-> arsenite2- + H+  (cytosol)

932. RXN-22317
   arsenite2- <-> arsenite3- + H+  (cytosol)

933. RXN-22328
   antimonous acid <-> antimonite + 3 H+  (cytosol)

934. RXN-22348
   methylarsonic acid <-> methylarsonate + H+  (cytosol)

935. RXN-22349
   dimethylarsinic acid <-> cacodylate + H+  (cytosol)

936. RXN-22383
   ATP [cytosol] + a penicillin [cytosol] + H2O [cytosol] -> ADP [cytosol] + a penicillin [extracellular] + phosphate [cytosol] + H+ [cytosol]
   Genes: (E_crouaniorum_2c_M_contig28_8242_1) or (E_crouaniorum_2c_M_contig2_5561_1) or (E_crouaniorum_2c_M_contig28_8245_1 and E_crouaniorum_2c_M_contig28_8246_1) or (E_crouaniorum_2c_M_contig3_9175_1) or (E_crouaniorum_2c_M_contig2_5331_1) or (E_crouaniorum_2c_M_contig28_8242_1 and E_crouaniorum_2c_M_contig28_8245_1 and E_crouaniorum_2c_M_contig28_8246_1) or (E_crouaniorum_2c_M_contig38_11319_1)

937. RXN-22384
   ATP [cytosol] + a macrolide antibiotic [cytosol] + H2O [cytosol] -> ADP [cytosol] + a macrolide antibiotic [extracellular] + phosphate [cytosol] + H+ [cytosol]
   Genes: (E_crouaniorum_2c_M_contig28_8242_1) or (E_crouaniorum_2c_M_contig2_5561_1) or (E_crouaniorum_2c_M_contig28_8245_1 and E_crouaniorum_2c_M_contig28_8246_1) or (E_crouaniorum_2c_M_contig3_9175_1) or (E_crouaniorum_2c_M_contig2_5331_1) or (E_crouaniorum_2c_M_contig28_8242_1 and E_crouaniorum_2c_M_contig28_8245_1 and E_crouaniorum_2c_M_contig28_8246_1) or (E_crouaniorum_2c_M_contig38_11319_1)

938. RXN-22388
   dihydrogen phosphate <-> phosphate + H+  (cytosol)

939. RXN-22389
   ATP [cytosol] + antimonous acid [cytosol] + H2O [cytosol] -> ADP [cytosol] + phosphate [cytosol] + antimonous acid [extracellular] + H+ [cytosol]
   Genes: (E_crouaniorum_2c_M_contig9_17505_1) or (E_crouaniorum_2c_M_contig4_12021_1) or (E_crouaniorum_2c_M_contig10_1120_1 and E_crouaniorum_2c_M_contig33_10232_1) or (E_crouaniorum_2c_M_contig10_1120_1) or (E_crouaniorum_2c_M_contig33_10232_1)

940. RXN-22516
   hydroxyacetone + NADPH + H+ -> (S)-propane-1,2-diol + NADP+  (cytosol)
   Genes: (E_crouaniorum_2c_M_contig26_7880_1) or (E_crouaniorum_2c_M_contig17_3722_1)

941. RXN-22610
   UDP-N-acetyl-α-D-muramoyl-L-alanyl-γ-D-glutamyl-meso-2,6-diaminopimeloyl-D-alanyl-D-lactate + di-trans,octa-cis-undecaprenyl phosphate -> Und-PP-Mur2Ac-L-Ala-γ-D-Glu-DAP-D-Ala-D-Lac + UMP  (cytosol)
   Genes: E_crouaniorum_2c_M_contig22_6428_1

942. RXN-22623
   benzyl alcohol + NADP+ <-> benzaldehyde + NADPH + H+  (cytosol)
   Genes: E_crouaniorum_2c_M_contig5_13790_1 and E_crouaniorum_2c_M_contig10_1306_1

943. medium-chain fatty acid-CoA ligase
   a (2E)-unsaturated fatty acid + a soluble [acyl-carrier protein] + ATP -> diphosphate + a (2E)-unsaturated fatty acyl-[acp] + AMP  (cytosol)
   Genes: E_crouaniorum_2c_M_contig42_12578_1

944. medium-chain fatty acid-CoA ligase
   a (3R)-3-isocyanyl-fatty acid + a soluble [acyl-carrier protein] + ATP -> a (3R)-3-isocyanyl-fatty acyl-[acp] + AMP + diphosphate  (cytosol)
   Genes: E_crouaniorum_2c_M_contig42_12578_1

945. Dihydrofolate:NADP+ oxidoreductase
   folate + NADPH + H+ -> 7,8-dihydrofolate monoglutamate + NADP+  (cytosol)
   Genes: (E_crouaniorum_2c_M_contig1_412_1) or (E_crouaniorum_2c_M_contig2_5474_1) or (E_crouaniorum_2c_M_contig26_7895_1) or (E_crouaniorum_2c_M_contig36_11007_1) or (E_crouaniorum_2c_M_contig29_8670_1)

946. 5,6,7,8-Tetrahydrofolate:NADP+ oxidoreductase
   7,8-dihydrofolate monoglutamate + NADPH + H+ -> 5,6,7,8-tetrahydrofolate + NADP+  (cytosol)
   Genes: (E_crouaniorum_2c_M_contig1_412_1) or (E_crouaniorum_2c_M_contig26_7895_1) or (E_crouaniorum_2c_M_contig2_5474_1) or (E_crouaniorum_2c_M_contig36_11007_1) or (E_crouaniorum_2c_M_contig29_8670_1)

947. RXN-22715
   D-erythrose 4-phosphate <-> D-threose 4-phosphate  (cytosol)
   Genes: (E_crouaniorum_2c_M_contig2_5405_1) or (E_crouaniorum_2c_M_contig14_2829_1) or (E_crouaniorum_2c_M_contig14_2829_1 and E_crouaniorum_2c_M_contig2_5405_1) or (E_crouaniorum_2c_M_contig83_17140_1)

948. RXN-22773
   ATP + prenyl phosphate -> prenyl diphosphate + ADP  (cytosol)
   Genes: E_crouaniorum_2c_M_contig2_5382_1

949. RXN-22895
   β-D-glucosyl-N-hexadecanoylsphingosine + H2O -> N-hexadecanoylsphingosine + D-glucopyranose  (cytosol)
   Genes: E_crouaniorum_2c_M_contig27_8193_1

950. RXN-22897
   β-D-glucosyl-(1↔1')-N-hexadecanoylsphinganine + H2O -> N-(hexadecanoyl)-sphinganine + Galactose  (cytosol)
   Genes: E_crouaniorum_2c_M_contig27_8193_1

951. RXN-22909
   S-adenosyl-L-methionine + a pseudouridine in rRNA -> S-adenosyl-L-homocysteine + an N1-methyl-pseudouridine in rRNA + H+  (cytosol)
   Genes: E_crouaniorum_2c_M_contig13_2531_1

952. RXN-22913
   2-dehydropantoate + NADH + H+ -> (S)-pantoate + NAD+  (cytosol)
   Genes: (E_crouaniorum_2c_M_contig9_17595_1) or (E_crouaniorum_2c_M_contig4_11757_1) or (E_crouaniorum_2c_M_contig12_2069_1) or (E_crouaniorum_2c_M_contig4_11598_1)

953. RXN-22920
   S-geranylgeranyl-L-cysteine + dioxygen + H2O -> hydrogen peroxide + geranylgeranal + L-cysteine  (cytosol)
   Genes: E_crouaniorum_2c_M_contig1_159_1

954. GGTase-I
   geranylgeranyl diphosphate + a protein that ends with a CaaL sequence -> a geranylgeranylated protein that ends with a CaaL sequence + diphosphate  (cytosol)
   Genes: (E_crouaniorum_2c_M_contig2_5365_1) or (E_crouaniorum_2c_M_contig12_2149_1) or (E_crouaniorum_2c_M_contig21_6334_1) or (E_crouaniorum_2c_M_contig23_6975_1) or (E_crouaniorum_2c_M_contig25_7708_1)

955. UDP-L-rhamnose synthase
   UDP-α-D-glucose + NADPH + H+ -> UDP-β-L-rhamnose + NADP+ + H2O  (cytosol)
   Genes: E_crouaniorum_2c_M_contig36_10865_1

956. RXN-7673
   chlorophyllide b + geranylgeranyl diphosphate + 2 H+ <-> geranylgeranyl chlorophyll b + diphosphate  (cytosol)
   Genes: E_crouaniorum_2c_M_contig9_17652_1

957. pheophorbide-a,NADPH:oxygen oxidoreductase (biladiene-forming)
   dioxygen + 2 a reduced ferredoxin [iron-sulfur] cluster + pheophorbide a + 2 H+ -> red chlorophyll catabolite + 2 an oxidized ferredoxin [iron-sulfur] cluster  (cytosol)
   Genes: (E_crouaniorum_2c_M_contig34_10275_1) or (E_crouaniorum_2c_M_contig9_17351_1) or (E_crouaniorum_2c_M_contig34_10276_1 and E_crouaniorum_2c_M_contig34_10275_1 and E_crouaniorum_2c_M_contig34_10277_1) or (E_crouaniorum_2c_M_contig5_14117_1 and E_crouaniorum_2c_M_contig9_17351_1) or (E_crouaniorum_2c_M_contig34_10276_1 and E_crouaniorum_2c_M_contig17_3735_1 and E_crouaniorum_2c_M_contig34_10277_1 and E_crouaniorum_2c_M_contig34_10275_1) or (E_crouaniorum_2c_M_contig17_3735_1) or (E_crouaniorum_2c_M_contig34_10276_1) or (E_crouaniorum_2c_M_contig5_14117_1) or (E_crouaniorum_2c_M_contig34_10276_1 and E_crouaniorum_2c_M_contig34_10277_1) or (E_crouaniorum_2c_M_contig34_10277_1 and E_crouaniorum_2c_M_contig17_3735_1 and E_crouaniorum_2c_M_contig9_17351_1 and E_crouaniorum_2c_M_contig34_10276_1 and E_crouaniorum_2c_M_contig34_10275_1 and E_crouaniorum_2c_M_contig5_14117_1) or (E_crouaniorum_2c_M_contig21_6134_1) or (E_crouaniorum_2c_M_contig34_10277_1) or (E_crouaniorum_2c_M_contig48_13623_1)

958. (6R)-6-(L-erythro-1,2-dihydroxypropyl)-5,6,7,8-tetrahydro-4a-hydroxypterin hydro-lyase [(6R)-6-(L-erythro-1,2-dihydroxypropyl)-7,8-dihydro-6H-pterin-forming]
   4a-hydroxy-L-erythro-5,6,7,8-tetrahydrobiopterin -> (6R)-L-erythro-6,7-dihydrobiopterin + H2O  (cytosol)
   Genes: (E_crouaniorum_2c_M_contig25_7571_1) or (E_crouaniorum_2c_M_contig1_146_1) or (E_crouaniorum_2c_M_contig50_14428_1)

959. RXN-21000
   (6R)-L-erythro-6,7-dihydrobiopterin -> L-erythro-7,8-dihydrobiopterin  (cytosol)

960. RXN-7919
   S-(2-hydroxyacyl)glutathione + H2O -> glutathione + a 2-hydroxy carboxylate + H+  (cytosol)
   Genes: (E_crouaniorum_2c_M_contig50_14465_1) or (E_crouaniorum_2c_M_contig27_8051_1) or (E_crouaniorum_2c_M_contig35_10569_1)

961. Phosphoethanolamine phosphohydrolase
   O-phosphoethanolamine + H2O -> ethanolamine + phosphate  (cytosol)
   Genes: E_crouaniorum_2c_M_contig3_8793_1

962. 9-cis-epoxycarotenoid dioxygenase
   a 9-cis-epoxycarotenoid + dioxygen -> 2-cis,4-trans-xanthoxin + a 12'-apo-carotenal  (cytosol)
   Genes: (E_crouaniorum_2c_M_contig34_10278_1) or (E_crouaniorum_2c_M_contig24_7405_1) or (E_crouaniorum_2c_M_contig34_10278_1 and E_crouaniorum_2c_M_contig34_10280_1) or (E_crouaniorum_2c_M_contig34_10279_1) or (E_crouaniorum_2c_M_contig24_7405_1 and E_crouaniorum_2c_M_contig34_10278_1 and E_crouaniorum_2c_M_contig34_10280_1) or (E_crouaniorum_2c_M_contig24_7405_1 and E_crouaniorum_2c_M_contig34_10279_1 and E_crouaniorum_2c_M_contig34_10278_1 and E_crouaniorum_2c_M_contig34_10280_1)

963. 9-cis-epoxycarotenoid dioxygenase
   9-cis-violaxanthin + dioxygen -> 2-cis,4-trans-xanthoxin + (3S,5R,6S)-5,6-epoxy-3-hydroxy-5,6-dihydro-12'-apo-β-caroten-12'-al  (cytosol)
   Genes: (E_crouaniorum_2c_M_contig34_10278_1) or (E_crouaniorum_2c_M_contig24_7405_1) or (E_crouaniorum_2c_M_contig34_10279_1) or (E_crouaniorum_2c_M_contig34_10278_1 and E_crouaniorum_2c_M_contig34_10280_1) or (E_crouaniorum_2c_M_contig24_7405_1 and E_crouaniorum_2c_M_contig34_10279_1 and E_crouaniorum_2c_M_contig34_10278_1 and E_crouaniorum_2c_M_contig34_10280_1) or (E_crouaniorum_2c_M_contig24_7405_1 and E_crouaniorum_2c_M_contig34_10278_1 and E_crouaniorum_2c_M_contig34_10280_1)

964. L-Histidinol:NAD+ oxidoreductase
   histidinol + 2 NAD+ + H2O -> L-histidine + 2 NADH + 3 H+  (cytosol)
   Genes: (E_crouaniorum_2c_M_contig30_9526_1) or (E_crouaniorum_2c_M_contig6_15349_1) or (E_crouaniorum_2c_M_contig32_9974_1)

965. rxn11625
   all-trans neurosporene -> β-zeacarotene  (cytosol)
   Genes: E_crouaniorum_2c_M_contig11_1506_1

966. rxn07646
   β-zeacarotene -> 7,8-dihydro-β-carotene  (cytosol)
   Genes: E_crouaniorum_2c_M_contig11_1506_1

967. rxn04769
   all-trans neurosporene -> α-zeacarotene  (cytosol)
   Genes: E_crouaniorum_2c_M_contig11_1506_1

968. D-alanine:oxygen oxidoreductase (deaminating)
   H2O + D-alanine + dioxygen -> pyruvate + ammonium + hydrogen peroxide  (cytosol)
   Genes: E_crouaniorum_2c_M_contig9_17696_1

969. sarcosine:oxygen oxidoreductase (deaminating)
   sarcosine + H2O + dioxygen -> methylamine + glyoxylate + hydrogen peroxide  (cytosol)
   Genes: E_crouaniorum_2c_M_contig9_17696_1

970. N-ethylglycine:oxygen oxidoreductase (deaminating)
   N-ethylglycine + H2O + dioxygen + H+ -> glyoxylate + ethylamine + hydrogen peroxide  (cytosol)
   Genes: E_crouaniorum_2c_M_contig9_17696_1

971. rxn11742
   (6R)-6-pyruvoyl-5,6,7,8-tetrahydropterin + 2 NADPH + 2 H+ -> (6R)-L-erythro-5,6,7,8-tetrahydrobiopterin + 2 NADP+  (cytosol)
   Genes: E_crouaniorum_2c_M_contig42_12721_1

972. (1->4)-alpha-D-glucan:(1->4)-alpha-D-glucan 4-alpha-D-glycosyltransferase
   an α-limit dextrin <-> a α-limit dextrin with short branches  (cytosol)
   Genes: E_crouaniorum_2c_M_contig36_10960_1 and E_crouaniorum_2c_M_contig36_10959_1

973. amylo-1,6-glucosidase
   a α-limit dextrin with short branches + H2O -> a debranched α-limit dextrin + D-glucopyranose  (cytosol)
   Genes: E_crouaniorum_2c_M_contig36_10960_1 and E_crouaniorum_2c_M_contig36_10959_1

974. 1-dodecanol-O-arachinoyltransferase
   arachidoyl-CoA + dodecan-1-ol <-> dodecyl icosanoate + CoA  (cytosol)
   Genes: (E_crouaniorum_2c_M_contig26_7941_1) or (E_crouaniorum_2c_M_contig11_1733_1) or (E_crouaniorum_2c_M_contig11_1752_1) or (E_crouaniorum_2c_M_contig11_1737_1) or (E_crouaniorum_2c_M_contig18_4304_1) or (E_crouaniorum_2c_M_contig56_15016_1) or (E_crouaniorum_2c_M_contig58_15069_1)

975. RXN-9565
   H+ + (2E)-2-butylidene-4-hydroxy-5-methyl-3(2H)-furanone + NADPH -> 2-butyl-4-hydroxy-5-methyl-3(2H)-furanone + NADP+  (cytosol)
   Genes: E_crouaniorum_2c_M_contig10_1312_1

976. RXN-9567
   (2E)-4-hydroxy-5-methyl-2-propylidene-3(2H)-furanone + NADPH + H+ -> 4-hydroxy-5-methyl-2-propyl-3(2H)-furanone + NADP+  (cytosol)
   Genes: E_crouaniorum_2c_M_contig10_1312_1

977. CAO (ambiguous)
   a primary amine + H2O + dioxygen + H+ -> an aldehyde + ammonium + hydrogen peroxide  (cytosol)
   Genes: (E_crouaniorum_2c_M_contig50_14473_1) or (E_crouaniorum_2c_M_contig18_4347_1) or (E_crouaniorum_2c_M_contig47_13456_1) or (E_crouaniorum_2c_M_contig4_11729_1) or (E_crouaniorum_2c_M_contig20_6005_1 and E_crouaniorum_2c_M_contig20_6004_1) or (E_crouaniorum_2c_M_contig20_6005_1) or (E_crouaniorum_2c_M_contig20_6004_1)

978. ADPRibase-Mn
   CDP-choline + H2O -> 2 H+ + CMP + phosphocholine  (cytosol)
   Genes: E_crouaniorum_2c_M_contig41_12518_1

979. rxn02746
   3-hydroxy-cis,cis-muconate <-> 2-maleylacetate  (cytosol)

980. lipoate--GcvH protein ligase
   [glycine cleavage system lipoyl-carrier protein]-L-lysine + ATP + (R)-lipoate -> AMP + diphosphate + a [glycine-cleavage complex H protein] N6-[(R)-lipoyl]-L-lysine + H+  (cytosol)
   Genes: (E_crouaniorum_2c_M_contig23_7072_1 and E_crouaniorum_2c_M_contig5_14217_1) or (E_crouaniorum_2c_M_contig5_13881_1) or (E_crouaniorum_2c_M_contig39_11569_1) or (E_crouaniorum_2c_M_contig106_1394_1) or (E_crouaniorum_2c_M_contig45_13154_1 and E_crouaniorum_2c_M_contig19_4848_1 and E_crouaniorum_2c_M_contig13_2511_1) or (E_crouaniorum_2c_M_contig34_10296_1) or (E_crouaniorum_2c_M_contig26_7867_1) or (E_crouaniorum_2c_M_contig5_13881_1 and E_crouaniorum_2c_M_contig106_1394_1) or (E_crouaniorum_2c_M_contig55_14871_1) or (E_crouaniorum_2c_M_contig9_17429_1)

981. dihydrouridine synthase
   a uridine in tRNA + NADPH + H+ -> a 5,6-dihydrouridine in tRNA + NADP+  (cytosol)
   Genes: (E_crouaniorum_2c_M_contig41_12487_1) or (E_crouaniorum_2c_M_contig42_12720_1) or (E_crouaniorum_2c_M_contig34_10466_1) or (E_crouaniorum_2c_M_contig21_6206_1) or (E_crouaniorum_2c_M_contig23_6908_1) or (E_crouaniorum_2c_M_contig24_7361_1)

982. ADPribose ribophosphohydrolase
   ADP-D-ribose + H2O -> AMP + D-ribofuranose 5-phosphate + 2 H+  (cytosol)
   Genes: (E_crouaniorum_2c_M_contig6_15206_1) or (E_crouaniorum_2c_M_contig16_3391_1) or (E_crouaniorum_2c_M_contig6_15473_1) or (E_crouaniorum_2c_M_contig41_12518_1) or (E_crouaniorum_2c_M_contig22_6487_1)

983. E. coli exonuclease V
   a double stranded DNA + H2O -> a 5'-phosphooligonucleotide  (cytosol)
   Genes: (E_crouaniorum_2c_M_contig18_4071_1 and E_crouaniorum_2c_M_contig60_15728_1 and E_crouaniorum_2c_M_contig8_16781_1) or (E_crouaniorum_2c_M_contig60_15728_1) or (E_crouaniorum_2c_M_contig18_4071_1)

984. purine-specific mismatch base pair DNA N-glycosylase
   DNA with adenine:7,8-dihydro-8-oxoguanine mismatch + H2O -> a DNA containing an apurinic/apyrimidinic site + adenine  (cytosol)
   Genes: (E_crouaniorum_2c_M_contig6_15672_1) or (E_crouaniorum_2c_M_contig51_14588_1)

985. hydroxypyruvate reductase (NADP+)
   H+ + hydroxypyruvate + NADPH -> D-glycerate + NADP+  (cytosol)
   Genes: (E_crouaniorum_2c_M_contig2_5105_1) or (E_crouaniorum_2c_M_contig5_13790_1) or (E_crouaniorum_2c_M_contig10_1306_1)

986. RXN0-3241
   β-aspartyl dipeptide + H2O -> L-aspartate + a proteinogenic amino acid  (cytosol)
   Genes: E_crouaniorum_2c_M_contig2_5410_1

987. RXN0-4261
   H2O + a supercoiled duplex DNA + ATP -> ADP + phosphate + 2 a single stranded DNA  (cytosol)
   Genes: (E_crouaniorum_2c_M_contig41_12517_1) or (E_crouaniorum_2c_M_contig78_16739_1) or (E_crouaniorum_2c_M_contig9_17680_1) or (E_crouaniorum_2c_M_contig1_80_1 and E_crouaniorum_2c_M_contig1_81_1) or (E_crouaniorum_2c_M_contig6_15231_1) or (E_crouaniorum_2c_M_contig7_16322_1) or (E_crouaniorum_2c_M_contig74_16649_1) or (E_crouaniorum_2c_M_contig53_14723_1) or (E_crouaniorum_2c_M_contig50_14371_1) or (E_crouaniorum_2c_M_contig7_16365_1 and E_crouaniorum_2c_M_contig7_16366_1) or (E_crouaniorum_2c_M_contig27_8036_1) or (E_crouaniorum_2c_M_contig25_7476_1) or (E_crouaniorum_2c_M_contig39_11445_1 and E_crouaniorum_2c_M_contig33_10122_1 and E_crouaniorum_2c_M_contig33_10121_1) or (E_crouaniorum_2c_M_contig36_10860_1) or (E_crouaniorum_2c_M_contig23_7109_1) or (E_crouaniorum_2c_M_contig11_1705_1) or (E_crouaniorum_2c_M_contig18_4405_1) or (E_crouaniorum_2c_M_contig1_8_1) or (E_crouaniorum_2c_M_contig34_10334_1) or (E_crouaniorum_2c_M_contig18_4011_1) or (E_crouaniorum_2c_M_contig9_17327_1) or (E_crouaniorum_2c_M_contig3_9088_1) or (E_crouaniorum_2c_M_contig1_649_1) or (E_crouaniorum_2c_M_contig3_8837_1 and E_crouaniorum_2c_M_contig14_2608_1 and E_crouaniorum_2c_M_contig6_15335_1 and E_crouaniorum_2c_M_contig16_3551_1) or (E_crouaniorum_2c_M_contig31_9787_1) or (E_crouaniorum_2c_M_contig13_2538_1) or (E_crouaniorum_2c_M_contig10_1044_1) or (E_crouaniorum_2c_M_contig1_124_1) or (E_crouaniorum_2c_M_contig24_7348_1) or (E_crouaniorum_2c_M_contig27_8134_1 and E_crouaniorum_2c_M_contig27_8135_1) or (E_crouaniorum_2c_M_contig2_5099_1) or (E_crouaniorum_2c_M_contig27_7987_1) or (E_crouaniorum_2c_M_contig39_11583_1) or (E_crouaniorum_2c_M_contig41_12481_1) or (E_crouaniorum_2c_M_contig7_16178_1) or (E_crouaniorum_2c_M_contig20_5768_1) or (E_crouaniorum_2c_M_contig4_12032_1 and E_crouaniorum_2c_M_contig3_9023_1) or (E_crouaniorum_2c_M_contig30_9479_1) or (E_crouaniorum_2c_M_contig7_16550_1) or (E_crouaniorum_2c_M_contig4_12032_1) or (E_crouaniorum_2c_M_contig22_6618_1) or (E_crouaniorum_2c_M_contig50_14407_1) or (E_crouaniorum_2c_M_contig47_13442_1) or (E_crouaniorum_2c_M_contig21_6113_1) or (E_crouaniorum_2c_M_contig20_5977_1) or (E_crouaniorum_2c_M_contig6_15417_1) or (E_crouaniorum_2c_M_contig3_9023_1) or (E_crouaniorum_2c_M_contig27_8037_1 and E_crouaniorum_2c_M_contig27_8036_1) or (E_crouaniorum_2c_M_contig32_9943_1) or (E_crouaniorum_2c_M_contig86_17176_1 and E_crouaniorum_2c_M_contig65_16016_1 and E_crouaniorum_2c_M_contig7_16590_1 and E_crouaniorum_2c_M_contig70_16605_1) or (E_crouaniorum_2c_M_contig1_656_1) or (E_crouaniorum_2c_M_contig13_2320_1 and E_crouaniorum_2c_M_contig13_2319_1) or (E_crouaniorum_2c_M_contig33_10122_1 and E_crouaniorum_2c_M_contig33_10121_1) or (E_crouaniorum_2c_M_contig6_15409_1) or (E_crouaniorum_2c_M_contig77_16705_1) or (E_crouaniorum_2c_M_contig38_11357_1) or (E_crouaniorum_2c_M_contig34_10329_1) or (E_crouaniorum_2c_M_contig7_16500_1) or (E_crouaniorum_2c_M_contig36_10861_1) or (E_crouaniorum_2c_M_contig13_2312_1) or (E_crouaniorum_2c_M_contig1_779_1) or (E_crouaniorum_2c_M_contig46_13172_1) or (E_crouaniorum_2c_M_contig31_9670_1) or (E_crouaniorum_2c_M_contig7_16173_1) or (E_crouaniorum_2c_M_contig10_1334_1) or (E_crouaniorum_2c_M_contig41_12410_1) or (E_crouaniorum_2c_M_contig44_12874_1) or (E_crouaniorum_2c_M_contig11_1446_1) or (E_crouaniorum_2c_M_contig39_11515_1) or (E_crouaniorum_2c_M_contig38_11357_1 and E_crouaniorum_2c_M_contig6_15409_1) or (E_crouaniorum_2c_M_contig10_1298_1) or (E_crouaniorum_2c_M_contig3_8977_1) or (E_crouaniorum_2c_M_contig12_1988_1) or (E_crouaniorum_2c_M_contig19_4710_1) or (E_crouaniorum_2c_M_contig5_14045_1) or (E_crouaniorum_2c_M_contig55_14882_1) or (E_crouaniorum_2c_M_contig10_949_1) or (E_crouaniorum_2c_M_contig6_15266_1) or (E_crouaniorum_2c_M_contig36_10913_1) or (E_crouaniorum_2c_M_contig4_12004_1)

988. NADH pyrophosphatase
   NADH + H2O -> AMP + reduced β-nicotinamide D-ribonucleotide + 2 H+  (cytosol)
   Genes: E_crouaniorum_2c_M_contig22_6487_1

989. aminopeptidase
   an aminopeptidase substrate + H2O -> a peptide + a proteinogenic amino acid + 2 H+  (cytosol)
   Genes: (E_crouaniorum_2c_M_contig48_13611_1) or (E_crouaniorum_2c_M_contig24_7392_1) or (E_crouaniorum_2c_M_contig29_8510_1) or (E_crouaniorum_2c_M_contig2_5189_1) or (E_crouaniorum_2c_M_contig18_4369_1) or (E_crouaniorum_2c_M_contig45_13079_1) or (E_crouaniorum_2c_M_contig42_12719_1) or (E_crouaniorum_2c_M_contig36_10896_1) or (E_crouaniorum_2c_M_contig11_1429_1) or (E_crouaniorum_2c_M_contig14_2781_1) or (E_crouaniorum_2c_M_contig39_11522_1) or (E_crouaniorum_2c_M_contig2_5572_1) or (E_crouaniorum_2c_M_contig11_1471_1) or (E_crouaniorum_2c_M_contig2_5189_1 and E_crouaniorum_2c_M_contig48_13611_1) or (E_crouaniorum_2c_M_contig6_15431_1) or (E_crouaniorum_2c_M_contig21_6394_1) or (E_crouaniorum_2c_M_contig10_1147_1 and E_crouaniorum_2c_M_contig14_2781_1 and E_crouaniorum_2c_M_contig10_1152_1) or (E_crouaniorum_2c_M_contig17_3741_1) or (E_crouaniorum_2c_M_contig7_16558_1)

990. RXN0-5101
   N-ethylmaleimide + NADPH + H+ -> N-ethylsuccinimide + NADP+  (cytosol)
   Genes: E_crouaniorum_2c_M_contig39_11465_1 and E_crouaniorum_2c_M_contig39_11464_1

991. Zinc (Zn+2) ABC transporter
   Zn2+ [cytosol] + ATP [cytosol] + H2O [cytosol] -> Zn2+ [extracellular] + ADP [cytosol] + phosphate [cytosol] + H+ [cytosol]
   Genes: E_crouaniorum_2c_M_contig28_8417_1 and E_crouaniorum_2c_M_contig31_9586_1

992. RXN0-5234
   DL-allothreonine -> acetaldehyde + glycine  (cytosol)
   Genes: (E_crouaniorum_2c_M_contig9_17420_1) or (E_crouaniorum_2c_M_contig16_3502_1) or (E_crouaniorum_2c_M_contig25_7697_1)

993. NADH dehydrogenase, mitochondrial
   ubiquinone-6 + NADH + H+ -> ubiquinol-6 + NAD+  (cytosol)
   Genes: (E_crouaniorum_2c_M_contig4_11654_1) or (E_crouaniorum_2c_M_contig3_8833_1) or (E_crouaniorum_2c_M_contig42_12698_1) or (E_crouaniorum_2c_M_contig4_11654_1 and E_crouaniorum_2c_M_contig42_12698_1 and E_crouaniorum_2c_M_contig3_8833_1) or (E_crouaniorum_2c_M_contig9_17406_1 and E_crouaniorum_2c_M_contig9_17404_1 and E_crouaniorum_2c_M_contig9_17408_1 and E_crouaniorum_2c_M_contig9_17407_1 and E_crouaniorum_2c_M_contig9_17405_1) or (E_crouaniorum_2c_M_contig19_4761_1)

994. RXN0-5419
   S-adenosyl-L-methionine + a non-methylated ribosomal protein L11 -> a methylated ribosomal protein L11 + S-adenosyl-L-homocysteine  (cytosol)
   Genes: (E_crouaniorum_2c_M_contig7_16313_1) or (E_crouaniorum_2c_M_contig2_5520_1) or (E_crouaniorum_2c_M_contig11_1685_1)

995. GTP phosphohydrolase (vesicle-releasing)
   GTP + H2O -> GDP + phosphate + H+  (cytosol)
   Genes: (E_crouaniorum_2c_M_contig1_396_1) or (E_crouaniorum_2c_M_contig1_589_1 and E_crouaniorum_2c_M_contig1_588_1 and E_crouaniorum_2c_M_contig1_587_1) or (E_crouaniorum_2c_M_contig53_14748_1) or (E_crouaniorum_2c_M_contig8_16855_1) or (E_crouaniorum_2c_M_contig1_588_1) or (E_crouaniorum_2c_M_contig1_589_1 and E_crouaniorum_2c_M_contig1_588_1) or (E_crouaniorum_2c_M_contig9_17272_1) or (E_crouaniorum_2c_M_contig3_9242_1) or (E_crouaniorum_2c_M_contig3_9042_1) or (E_crouaniorum_2c_M_contig1_589_1) or (E_crouaniorum_2c_M_contig30_9462_1) or (E_crouaniorum_2c_M_contig1_396_1 and E_crouaniorum_2c_M_contig8_16855_1) or (E_crouaniorum_2c_M_contig12_2145_1) or (E_crouaniorum_2c_M_contig34_10479_1) or (E_crouaniorum_2c_M_contig34_10356_1) or (E_crouaniorum_2c_M_contig2_5348_1) or (E_crouaniorum_2c_M_contig45_13024_1) or (E_crouaniorum_2c_M_contig18_4022_1) or (E_crouaniorum_2c_M_contig16_3565_1) or (E_crouaniorum_2c_M_contig2_5601_1) or (E_crouaniorum_2c_M_contig28_8342_1) or (E_crouaniorum_2c_M_contig73_16645_1) or (E_crouaniorum_2c_M_contig22_6417_1) or (E_crouaniorum_2c_M_contig37_11076_1) or (E_crouaniorum_2c_M_contig22_6669_1) or (E_crouaniorum_2c_M_contig48_13553_1)

996. phosphatidate cytidylyltransferase
   H+ + CTP + a 2,3,4-saturated 1,2-diacyl-sn-glycerol 3-phosphate -> diphosphate + a CDP-2,3,4-saturated-diacylglycerol  (cytosol)
   Genes: (E_crouaniorum_2c_M_contig42_12713_1) or (E_crouaniorum_2c_M_contig7_16189_1) or (E_crouaniorum_2c_M_contig56_14994_1) or (E_crouaniorum_2c_M_contig9_17375_1) or (E_crouaniorum_2c_M_contig20_5906_1) or (E_crouaniorum_2c_M_contig21_6383_1) or (E_crouaniorum_2c_M_contig6_15370_1) or (E_crouaniorum_2c_M_contig20_6017_1)

997. RXN0-6359
   a sulfurated + hydrogen cyanide -> thiocyanate + H+ + an unsulfurated  (cytosol)
   Genes: (E_crouaniorum_2c_M_contig6_15501_1) or (E_crouaniorum_2c_M_contig10_1017_1) or (E_crouaniorum_2c_M_contig44_12852_1) or (E_crouaniorum_2c_M_contig37_11052_1) or (E_crouaniorum_2c_M_contig26_7868_1) or (E_crouaniorum_2c_M_contig24_7209_1)

998. RXN-18232
   thiocyanate <-> isothiocyanate  (cytosol)

999. dihydroorotate dehydrogenase
   a ubiquinone + (S)-dihydroorotate -> a ubiquinol + orotate  (cytosol)
   Genes: E_crouaniorum_2c_M_contig2_5597_1

1000. RXN0-6524
   RNase II poly-A substrate mRNA + H2O -> RNase II substrate with no poly-A tail + AMP  (cytosol)
   Genes: E_crouaniorum_2c_M_contig10_1229_1

1001. RXN0-6525
   mutated tRNA + H2O -> a nucleoside 5'-monophosphate  (cytosol)
   Genes: E_crouaniorum_2c_M_contig10_1229_1

1002. 16S rRNA (guanine1516-N2)-methyltransferase
   S-adenosyl-L-methionine + a guanine1516 in 16S rRNA -> an N2-methylguanine1516 in 16S rRNA + S-adenosyl-L-homocysteine + H+  (cytosol)
   Genes: (E_crouaniorum_2c_M_contig6_15267_1) or (E_crouaniorum_2c_M_contig23_6890_1) or (E_crouaniorum_2c_M_contig23_7105_1)

1003. RXN0-7080
   CTP + 2 hydroxyl radical -> 5-hydroxy-CTP + H2O  (cytosol)

1004. RXN1G01-65
   S-adenosyl-L-methionine + a [phospholipid]-palmitoleate -> a [phospholipid]-8-(2-hexylcyclopropyl)octanoate + S-adenosyl-L-homocysteine + H+  (cytosol)
   Genes: E_crouaniorum_2c_M_contig31_9813_1

1005. RXN1YI0-16
   H+ [extracellular] + NADH [extracellular] + a plastoquinone [cytosol] -> NAD+ [extracellular] + a plastoquinol [cytosol]
   Genes: (E_crouaniorum_2c_M_contig11_1464_1) or (E_crouaniorum_2c_M_contig31_9781_1) or (E_crouaniorum_2c_M_contig18_4078_1 and E_crouaniorum_2c_M_contig18_4385_1)

1006. acylglycerone-phosphate reductase
   1-(long-chain acyl)-sn-glycerol 3-phosphate + NADP+ <-> a 1-long-chain acyl-glycerone 3-phosphate + NADPH + H+  (cytosol)
   Genes: E_crouaniorum_2c_M_contig59_15169_1

1007. trans-aconitate 3-methyltransferase
   S-adenosyl-L-methionine + (2R,3S)-3-isopropylmalate -> (2S,3R)-3-hydroxy-2-isopropyl-4-methoxy-4-oxobutanoate + S-adenosyl-L-homocysteine  (cytosol)
   Genes: E_crouaniorum_2c_M_contig2_5298_1

1008. diacylglycerol cholinephosphotransferase
   1,2-dipalmitoyl-sn-glycerol + CDP-choline -> 1,2-dipalmitoyl-sn-glycero-3-phosphocholine + CMP + H+  (cytosol)
   Genes: (E_crouaniorum_2c_M_contig56_14994_1) or (E_crouaniorum_2c_M_contig9_17375_1) or (E_crouaniorum_2c_M_contig25_7614_1) or (E_crouaniorum_2c_M_contig18_4207_1)

1009. 2-(3'-methylthio)propylmalate hydroxymutase
   2-[(3'-methylsulfanyl)propyl]malate -> 3-[(3'-methylsulfanyl)propyl]malate  (cytosol)
   Genes: E_crouaniorum_2c_M_contig1_23_1

1010. 3-(3'-methylthio)propylmalate oxidoreductase (decarboxylating)
   3-[(3'-methylsulfanyl)propyl]malate + NAD+ -> 6-(methylsulfanyl)-2-oxohexanoate + CO2 + NADH  (cytosol)
   Genes: E_crouaniorum_2c_M_contig6_15387_1

1011. 2-(3'-methylthio)butylmalate hydroxymutase
   2-[(4'-methylsulfanyl)butyl]malate -> 3-[(4'-methylsulfanyl)butyl]malate  (cytosol)
   Genes: E_crouaniorum_2c_M_contig1_23_1

1012. 3-(4'-methylthio)butylmalate oxidoreductase (decarboxylating)
   3-[(4'-methylsulfanyl)butyl]malate + NAD+ -> 7-(methylsulfanyl)-2-oxoheptanoate + CO2 + NADH  (cytosol)
   Genes: E_crouaniorum_2c_M_contig6_15387_1

1013. 2-(3'-methylthio)pentylmalate hydroxymutase
   2-[(5'-methylsulfanyl)pentyl]malate -> 3-[(5'-methylsulfanyl)pentyl]malate  (cytosol)
   Genes: E_crouaniorum_2c_M_contig1_23_1